A KEGG organism pathway
Organism: Verticillium alfalfae (Eukaryotes > Fungi > Ascomycetes > Sordariomycetes)
The steps and any description are KEGG's general ones. This genome's genes are matched to them by orthology.

Reactions
  Phosphatidylcholine <=> Arachidonate. Phosphatidylcholine + H2O <=> 1-Acyl-sn-glycero-3-phosphocholine + Arachidonate (R01317, EC 3.1.1.4). Catalysed by TAG lipase / steryl ester hydrolase / phospholipase A2 / LPA acyltransferase: VDBG_07116; cytosolic phospholipase A2: VDBG_01122.
  Prostaglandin E2 => Prostaglandin F2alpha. Prostaglandin F2alpha + NADP+ <=> Prostaglandin E2 + NADPH + H+ (R02581, EC 1.1.1.184, 1.1.1.189). Catalysed by carbonyl reductase 1: VDBG_02730.
  Leukotriene A4 => Leukotriene B4. Leukotriene A4 + H2O <=> Leukotriene B4 (R03057, EC 3.3.2.6). Catalysed by leukotriene-A4 hydrolase: VDBG_00539.
  14,15-EET => 14,15-DHET. 14,15-EET + H2O <=> 14,15-DHET (R07108, EC 3.3.2.10). Catalysed by soluble epoxide hydrolase / lipid-phosphate phosphatase: VDBG_05347, VDBG_08907.
  11,12-EET => 11,12-DHET. 11,12-EET + H2O <=> 11,12-DHET (R07109, EC 3.3.2.10). Catalysed by soluble epoxide hydrolase / lipid-phosphate phosphatase: VDBG_05347, VDBG_08907.
  8,9-EET => 8,9-DHET. 8,9-EET + H2O <=> 8,9-DHET (R07110, EC 3.3.2.10). Catalysed by soluble epoxide hydrolase / lipid-phosphate phosphatase: VDBG_05347, VDBG_08907.
  5,6-EET => 5,6-DHET. 5,6-EET + H2O <=> 5,6-DHET (R07111, EC 3.3.2.10). Catalysed by soluble epoxide hydrolase / lipid-phosphate phosphatase: VDBG_05347, VDBG_08907.

This pathway is Arachidonic acid metabolism - Verticillium alfalfae.
KEGG pathway val00590
Class: Metabolism > Lipid metabolism
